Myt1l
Organism: Mus musculus (translated from human by orthology)
Evidence: text mining, prediction, high-throughput screens or automatic expansion of pathway diagrams; not curated as such by hand
Identifier: P97500
Protein name: Myelin transcription factor 1-like protein

Text-mined or predicted regulation:
- Egr1 (Early growth response protein 1) regulates transcription of Myt1l [PAZAR, DoRothEA confidence D; PMID 20690147]
- Transcription factors without a cited paper, each regulates transcription of Myt1l: Ahr, Arnt, Ascl1, Hif1a, Hoxa9, Mafb, Maff, Mycn, Nanog, Nme2, Pou5f1, Prox1, Twist1 [ReMap, DoRothEA confidence D]; Cebpa, E2f1, Esr1, Ets1, Fos, Foxa1, Gata3, Hnf4a, Runx1, Sox2, Spi1, Stat1, Tal1, Tfap2c [PAZAR, DoRothEA confidence D]; Ctcf [PAZAR, ReMap, DoRothEA confidence B]; Pdx1, Pou4f2 [JASPAR, ReMap, DoRothEA confidence C]